Tartrate degradation in Pannonibacter indicus

Class: Carbohydrate acid metabolism. Proteins placed by automatic annotation (unreviewed entries).

Sub-pathway: 2-hydroxy-3-oxosuccinate from L-tartrate
Step 1 of 1: tartrate dehydrogenase (EC 1.1.1.93); tartrate decarboxylase (EC 4.1.1.73); D-malate dehydrogenase (decarboxylating) (EC 1.1.1.83). Genes: Ga0061067_101502 (A0A0K6HNC4)
  (2R,3S)-tartrate + NAD(+) = 2-hydroxy-3-oxosuccinate + NADH + H(+) [RHEA:16457]
  tartrate + NAD(+) = 2-hydroxy-3-oxosuccinate + NADH + H(+) [RHEA:18853]
  (2R,3R)-tartrate + H(+) = (R)-glycerate + CO2 [RHEA:13317]
  (2R,3R)-tartrate + NAD(+) = 2-hydroxy-3-oxosuccinate + NADH + H(+) [RHEA:15209]
  (R)-malate + NAD(+) = pyruvate + CO2 + NADH [RHEA:18365]
